One subsystem of Path2Models BMID000000140753, a genome-scale metabolic model of Aspergillus flavus (strain ATCC 200026 / FGSC A1120 / NRRL 3357 / JCM 12722 / SRRC 167): 19 reactions and 21 genes.
The model assigns no subsystems; reactions are grouped by the KEGG pathway of their KEGG reaction, so a group may be only a fragment of its pathway. Arrows are two-way because the pipeline did not curate directions.

1. Acetyl-CoA:acetyl-CoA C-acetyltransferase, EC 2.3.1.16, 2.3.1.9
   CoA + acetoacetyl-CoA(4-) <-> 2 acetyl-CoA(4-)  (intracellular)
   Genes: AFLA_008310 or AFLA_012160

2. 3-Oxopropanoate:NAD+ oxidoreductase (decarboxylating, CoA-acetylating), EC 1.2.1.-, 1.2.1.18, 1.2.1.27
   CoA + 3-oxopropanoate + NAD(+) <-> NADH(2-) + CO(2) + acetyl-CoA(4-)  (intracellular)
   Genes: AFLA_051530

3. 3-Oxopropanoate:NADP+ oxidoreductase (decarboxylating, CoA-acetylating), EC 1.2.1.-, 1.2.1.18
   CO(2) + acetyl-CoA(4-) + NADPH <-> CoA + 3-oxopropanoate + NADP(+)  (intracellular)
   Genes: AFLA_051530

4. beta-alanine:2-oxoglutarate aminotransferase, EC 2.6.1.19, 2.6.1.55
   3-oxopropanoate + L-glutamate <-> beta-alanine zwitterion + 2-oxoglutarate  (intracellular)
   Genes: AFLA_056670

5. L-Alanine:3-oxopropanoate aminotransferase, EC 2.6.1.18
   3-oxopropanoate + L-alanine zwitterion <-> beta-alanine zwitterion + pyruvate  (intracellular)
   Genes: AFLA_056670

6. 3-oxopropanoate:NADP+ oxidoreductase (CoA-malonylating), EC 1.2.1.-, 1.2.1.18, 1.2.1.75
   H(+) + malonyl-CoA(5-) + NADPH <-> CoA + 3-oxopropanoate + NADP(+)  (intracellular)
   Genes: AFLA_051530

7. Acetyl-CoA:carbon-dioxide ligase (ADP-forming), EC 6.4.1.2
   H(+) + malonyl-CoA(5-) + ADP + phosphate <-> acetyl-CoA(4-) + ATP + bicarbonate  (intracellular)
   Genes: AFLA_046360

8. (S)-Methylmalonate semialdehyde:NAD+ oxidoreductase (CoA-propanoylating), EC 1.2.1.27
   CoA + NAD(+) + (S)-methylmalonate semialdehyde <-> NADH(2-) + CO(2) + propionyl-CoA(4-)  (intracellular)
   Genes: AFLA_051530

9. 3-Oxopropanoate:NAD+ oxidoreductase (decarboxylating, CoA-acetylating), EC 1.2.1.18
   H(+) + NADH(2-) + (R)-methylmalonyl-CoA(5-) <-> CoA + NAD(+) + (S)-methylmalonate semialdehyde  (intracellular)
   Genes: AFLA_051530

10. Propionyladenylate:CoA propionyltransferase, EC 6.2.1.1, 6.2.1.17
   H(+) + AMP + propionyl-CoA(4-) <-> CoA + propanoyl-AMP(1-)  (intracellular)
   Genes: AFLA_047100 or AFLA_027070

11. ATP:propanoate adenylyltransferase, EC 2.8.3.1, 6.2.1.1, 6.2.1.17
   H(+) + ATP + propionate <-> diphosphate(3-) + propanoyl-AMP(1-)  (intracellular)
   Genes: AFLA_047100 or AFLA_027070

12. Propanoyl-CoA:(acceptor) 2,3-oxidoreductase, EC 1.3.8.7, 1.3.99.3
   Electron-transferring flavoprotein + propionyl-CoA(4-) <-> a reduced electron-transfer flavoprotein + acryloyl-CoA(4-)  (intracellular)
   Genes: AFLA_049020 or AFLA_077410

13. 3-Hydroxypropionyl-CoA hydro-lyase, EC 4.2.1.116, 4.2.1.17
   H2O + acryloyl-CoA(4-) <-> 3-hydroxypropanoyl-CoA(4-)  (intracellular)
   Genes: AFLA_043610

14. R03158, EC 3.1.2.4
   H(+) + CoA + 3-hydroxypropanoate <-> 3-hydroxypropanoyl-CoA(4-) + H2O  (intracellular)
   Genes: AFLA_093960

15. 2-Hydroxybutane-1,2,3-tricarboxylate hydro-lyase, EC 4.2.1.79
   (2R,3S)-2-methylcitrate <-> (Z)-but-2-ene-1,2,3-tricarboxylate + H2O  (intracellular)
   Genes: AFLA_056350 or AFLA_117280 or AFLA_136740

16. ATP:propanoate phosphotransferase, EC 2.7.2.1, 2.7.2.15
   ATP + propionate <-> propanoyl phosphate + ADP  (intracellular)
   Genes: AFLA_031910

17. 1-aminocyclopropane-1-carboxylate aminohydrolase (isomerizing), EC 3.5.99.7
   NH4(+) + 2-oxobutanoate <-> 1-aminocyclopropanecarboxylic acid zwitterion + H2O  (intracellular)
   Genes: AFLA_006230 or AFLA_058160

18. Succinate:CoA ligase (ADP-forming), EC 6.2.1.4, 6.2.1.5
   ADP + phosphate + succinyl-CoA(5-) <-> CoA + succinate(2-) + ATP  (intracellular)
   Genes: AFLA_048610 or AFLA_068760 or AFLA_107660 or AFLA_115170

19. Succinate:CoA ligase (GDP-forming), EC 6.2.1.4
   H(+) + CoA + succinate(2-) + GTP <-> GDP(2-) + phosphate + succinyl-CoA(5-)  (intracellular)
   Genes: AFLA_048610 or AFLA_068760 or AFLA_107660 or AFLA_115170

Subsystem: Propanoate metabolism